Organism: Sphingobacterium corticibacterium. Proteins placed by automatic annotation (unreviewed entries).

Sub-pathway: (R)-pantoate from 3-methyl-2-oxobutanoate
Step 1 of 2: 3-methyl-2-oxobutanoate hydroxymethyltransferase (EC 2.1.2.11). Genes: panB (EWE74_03590, A0A4Q6XWZ2)
  (6R)-5,10-methylene-5,6,7,8-tetrahydrofolate + 3-methyl-2-oxobutanoate + H2O = 2-dehydropantoate + (6S)-5,6,7,8-tetrahydrofolate [RHEA:11824]

Sub-pathway: beta-alanine from L-aspartate
Step 1 of 1: aspartate 1-decarboxylase (EC 4.1.1.11). Genes: panD (EWE74_20280, A0A4Q6XG75), panD (EWE74_17775, A0A4Q6XQJ8)
  L-aspartate + H(+) = beta-alanine + CO2 [RHEA:19497]

Sub-pathway: (R)-pantothenate from (R)-pantoate and beta-alanine
Step 1 of 1: pantoate--beta-alanine ligase (AMP-forming) (EC 6.3.2.1). Genes: panC (EWE74_17780, A0A4Q6XPW7)
  (R)-pantoate + beta-alanine + ATP = (R)-pantothenate + AMP + diphosphate + H(+) [RHEA:10912]

Pathway: (R)-pantothenate biosynthesis (cofactor biosynthesis) in Sphingobacterium corticibacterium.
